Organism: Sequoiadendron giganteum
Source: MapMan bin assignment (PLAZA 5.0)

Small subunit (1):
SEGI_05555

MapMan bin: Nucleotide metabolism > pyrimidines > de novo biosynthesis > carbamoyl phosphate synthetase heterodimer
Identifier: 6.2.1.1
Parent bin: Nucleotide metabolism > pyrimidines > de novo biosynthesis
Child terms with annotated genes: Nucleotide metabolism > pyrimidines > de novo biosynthesis > carbamoyl phosphate synthetase heterodimer > small subunit (1)
